# Ubiquinone and other terpenoid-quinone biosynthesis - Listeria ivanovii subsp. ivanovii PAM 55
KEGG pathway liv00130
Organism: Listeria ivanovii subsp. ivanovii PAM 55 (Prokaryotes > Bacteria > Bacilli > Listeria)
Projected from a reference pathway through KEGG orthologs, so not all of it need apply to this organism.
Class: Metabolism > Metabolism of cofactors and vitamins

[Menaquinone biosynthesis, chorismate (+ polyprenyl-PP) => menaquinol (module M00116, complete in this genome)]
1) Chorismate <=> Isochorismate (R01717, EC 5.4.4.2). Catalysed by menaquinone-specific isochorismate synthase: menF (LIV_1651).
2) Isochorismate => 2-Succinyl-5-enolpyruvyl-6-hydroxy-3-cyclohexene-1-carboxylate. Isochorismate + 2-Oxoglutarate <=> 2-Succinyl-5-enolpyruvyl-6-hydroxy-3-cyclohexene-1-carboxylate + CO2 (R08165, EC 2.2.1.9). Catalysed by 2-succinyl-5-enolpyruvyl-6-hydroxy-3-cyclohexene-1-carboxylate synthase: menD (LIV_1650).
3) 2-Succinyl-5-enolpyruvyl-6-hydroxy-3-cyclohexene-1-carboxylate => (1R,6R)-6-Hydroxy-2-succinylcyclohexa-2,4-diene-1-carboxylate. 2-Succinyl-5-enolpyruvyl-6-hydroxy-3-cyclohexene-1-carboxylate <=> (1R,6R)-6-Hydroxy-2-succinylcyclohexa-2,4-diene-1-carboxylate + Pyruvate (R08166, EC 4.2.99.20). Catalysed by 2-succinyl-6-hydroxy-2,4-cyclohexadiene-1-carboxylate synthase: LIV_1649.
4) (1R,6R)-6-Hydroxy-2-succinylcyclohexa-2,4-diene-1-carboxylate => 2-Succinylbenzoate. 2-Succinylbenzoate + H2O <=> (1R,6R)-6-Hydroxy-2-succinylcyclohexa-2,4-diene-1-carboxylate (R04031, EC 4.2.1.113). Catalysed by o-succinylbenzoate synthase: LIV_2430.
5) 2-Succinylbenzoate => 2-Succinylbenzoyl-CoA. ATP + 2-Succinylbenzoate + CoA <=> AMP + Diphosphate + 2-Succinylbenzoyl-CoA (R04030, EC 6.2.1.26). Catalysed by o-succinylbenzoate---CoA ligase: menE (LIV_1647).
6) 2-Succinylbenzoyl-CoA <=> 1,4-Dihydroxy-2-naphthoyl-CoA. 2-Succinylbenzoyl-CoA <=> 1,4-Dihydroxy-2-naphthoyl-CoA + H2O (R07263, EC 4.1.3.36). Catalysed by naphthoate synthase: menB (LIV_1648).
7) 1,4-Dihydroxy-2-naphthoyl-CoA => 1,4-Dihydroxy-2-naphthoate. 1,4-Dihydroxy-2-naphthoyl-CoA + H2O <=> 1,4-Dihydroxy-2-naphthoate + CoA (R07262, EC 3.1.2.28). Catalysed by 1,4-dihydroxy-2-naphthoyl-CoA hydrolase: LIV_2295.
8) 1,4-Dihydroxy-2-naphthoate + all-trans-Polyprenyl diphosphate => Demethylmenaquinol. all-trans-Polyprenyl diphosphate + 1,4-Dihydroxy-2-naphthoate <=> Demethylmenaquinol + Diphosphate + CO2 (R10757, EC 2.5.1.74). Catalysed by 1,4-dihydroxy-2-naphthoate polyprenyltransferase: LIV_1652.
9) Demethylmenaquinol => Menaquinol. Demethylmenaquinol + S-Adenosyl-L-methionine <=> Menaquinol + S-Adenosyl-L-homocysteine (R09736, EC 2.1.1.163). Catalysed by demethylmenaquinone methyltransferase / 2-methoxy-6-polyprenyl-1,4-benzoquinol methylase: menH (LIV_1911).

[Further reactions]
* 2-Methoxy-6-all-trans-polyprenyl-1,4-benzoquinol => 5-Methoxy-2-methyl-3-(all-trans-polyprenyl)benzene-1,4-diol. S-Adenosyl-L-methionine + 2-Methoxy-6-all-trans-polyprenyl-1,4-benzoquinol <=> S-Adenosyl-L-homocysteine + 5-Methoxy-2-methyl-3-(all-trans-polyprenyl)benzene-1,4-diol (R09737, EC 2.1.1.201). Catalysed by demethylmenaquinone methyltransferase / 2-methoxy-6-polyprenyl-1,4-benzoquinol methylase: menH.
* 2-Polyprenyl-6-methoxy-1,4-benzoquinone + S-Adenosyl-L-methionine <=> 2-Polyprenyl-3-methyl-6-methoxy-1,4-benzoquinone + S-Adenosyl-L-homocysteine (R08774). Catalysed by demethylmenaquinone methyltransferase / 2-methoxy-6-polyprenyl-1,4-benzoquinol methylase: menH.

[Modules complete in this genome]
* Menaquinone biosynthesis, chorismate (+ polyprenyl-PP) => menaquinol (M00116)
